ZNF521: predicted functional interactions
Reactome functional interaction network. Organism: Homo sapiens.

- ZNF521 has a predicted functional interaction (classifier score) with ERG (0.93), FEV (0.93), INSM2 (0.89), KLF16 (0.96), MBD3L2 (0.89), MED31 (0.88), NFIX (0.91), SNAI3 (0.89), ZBTB7A (0.89), ZFHX4 (0.89), ZNF142 (0.91), ZNF17 (0.96), ZNF256 (0.89), ZNF362 (0.89), ZNF408 (0.89), ZNF423 (0.95), ZNF467 (0.93), ZNF510 (0.88), ZNF559 (0.89), ZNF652 (0.93).